Organism: Oryza brachyantha
Source: MapMan bin assignment (PLAZA 5.0)

Genes assigned to this bin (1):
- LOC102714763 (delta(8)-fatty-acid desaturase 2-like)

MapMan bin: Lipid metabolism > sphingolipid biosynthesis > delta-8 sphingolipid desaturase (SLD)
Identifier: 5.4.10
Parent bin: Lipid metabolism > sphingolipid biosynthesis
